Organism: Priestia megaterium QM B1551. Proteins placed by automatic annotation (unreviewed entries).

Sub-pathway: allantoate from (S)-allantoin
Step 1 of 1: allantoinase (EC 3.5.2.5). Genes: allB (BMQ_2054, D5DQE9)
  (S)-allantoin + H2O = allantoate + H(+) [RHEA:17029]

Pathway: (S)-allantoin degradation (nitrogen metabolism) in Priestia megaterium QM B1551.
